MapMan bin: Protein homeostasis > ubiquitin-proteasome system > ubiquitin-fold protein deconjugation > ubiquitin deconjugation > OTU deubiquitinase activities > deubiquitinase (OTU2)
Species: Petunia axillaris
Database: MapMan bin assignment (PLAZA 5.0)
Identifier: 19.2.3.1.2.2
Parent bin: Protein homeostasis > ubiquitin-proteasome system > ubiquitin-fold protein deconjugation > ubiquitin deconjugation > OTU deubiquitinase activities

Genes assigned to this bin (1):
- Peaxi162Scf00964g00021
